AMP biosynthesis via salvage pathway in Christensenella minuta

Class: Purine metabolism. Proteins placed by automatic annotation (unreviewed entries).

Sub-pathway: AMP from ADP
Step 1 of 1: adenylate kinase (EC 2.7.4.3). Genes: adk (HMPREF3293_00621, A0A136Q7C2)
  AMP + ATP = 2 ADP [RHEA:12973]

Sub-pathway: AMP from adenine
Step 1 of 1: adenine phosphoribosyltransferase (EC 2.4.2.7). Genes: apt (HMPREF3293_02252, A0A136Q2U3)
  AMP + diphosphate = 5-phospho-alpha-D-ribose 1-diphosphate + adenine [RHEA:16609]
